One subsystem of EMBL GEMs Prochlorococcus marinus str MIT 9312, a genome-scale metabolic model of Prochlorococcus marinus str MIT 9312: 3 reactions and 2 genes.
The model file names no subsystems; reactions are grouped by the subsystem or pathway that their identifiers have in BiGG, VMH, KEGG or MetaCyc, so a group may be only a fragment of its pathway.

reaction | equation | compartment | EC | gene rule | PMID
Tryptophanase  L cysteine | L-Cysteine + H2O => H+ + Hydrogen sulfide + Ammonium + Pyruvate | cytosol | 4.4.1.1, 4.4.1.28, 4.4.1.8 | WP_011375965.1 | -
L methionine S oxide reductase  trdrd | Reduced thioredoxin + L Methionine S oxide => H2O + L-Methionine + Oxidized thioredoxin | cytosol | 1.8.4.13, 1.8.4.14 | WP_011376975.1 | -
L methionine S oxide reductase  H2O2 | Hydrogen peroxide + L-Methionine => H2O + L Methionine S oxide | cytosol | - | WP_011376975.1 | -

Subsystem: Amino acids and related molecules